MapMan bin: RNA biosynthesis > DNA-dependent RNA polymerase (Pol) complexes > Pol II catalytic components > subunit 1
Species: Medicago truncatula
Database: MapMan bin assignment (PLAZA 5.0)
Identifier: 15.1.2.1
Parent bin: RNA biosynthesis > DNA-dependent RNA polymerase (Pol) complexes > Pol II catalytic components

Genes assigned to this bin (1):
- Medtr5g023020
